purine deoxyribonucleosides degradation I

Organism: Streptococcus thermophilus CBC-S77
Source: Streptococcus_thermophilus_CBC_S77_PGDB PathoLogic 1.0 (computationally predicted pathway/genome database)

Identifier: PWY-7179
Pathway class: Purine Nucleotide Degradation
Part of: superpathway of purine deoxyribonucleosides degradation
Linked pathways: 2-deoxy-α-D-ribose 1-phosphate -> 2-deoxy-α-D-ribose 1-phosphate degradation
Evidence: computational

Reactions in order:
1. 2'-deoxyadenosine + H2O + H+ => 2'-deoxyinosine + ammonium (EC 3.5.4.4; ADDALT-RXN)
   enzyme: Adenosine deaminase, encoded by add (NDNNOAAD_00457)
2. 2'-deoxyinosine + phosphate <=> hypoxanthine + 2-deoxy-α-D-ribose 1-phosphate (EC 2.4.2.1; DEOXYINOPHOSPHOR-RXN)
   enzyme: Purine nucleoside phosphorylase DeoD-type, encoded by deoD_3 (NDNNOAAD_01265), deoD_2 (NDNNOAAD_00414), deoD_1 (NDNNOAAD_00247)
3. 2'-deoxyguanosine + phosphate <=> guanine + 2-deoxy-α-D-ribose 1-phosphate (EC 2.4.2.1; DEOXYGUANPHOSPHOR-RXN)
   enzyme: Purine nucleoside phosphorylase DeoD-type, encoded by deoD_3 (NDNNOAAD_01265), deoD_2 (NDNNOAAD_00414), deoD_1 (NDNNOAAD_00247)
4. 2'-deoxyadenosine + phosphate <=> adenine + 2-deoxy-α-D-ribose 1-phosphate (EC 2.4.2.1; DEOXYADENPHOSPHOR-RXN)
   enzyme: Purine nucleoside phosphorylase DeoD-type, encoded by deoD_3 (NDNNOAAD_01265), deoD_2 (NDNNOAAD_00414), deoD_1 (NDNNOAAD_00247)
   follows step 2

Genes (4): add, deoD_3, deoD_2, deoD_1
